Pathway: Toll and Imd signaling pathway - Harpegnathos saltator (Jerdon's jumping ant)
KEGG pathway hst04624
Organism: Harpegnathos saltator (Jerdon's jumping ant) (Eukaryotes > Animals > Insects > Hymenoptera)
The steps and any description are KEGG's general ones. This genome's genes are matched to them by orthology.
Class: Organismal Systems > Immune system

## Interactions and regulation (reference wiring, genes placed by orthology)
* Key: -> activation, -| inhibition, => induced expression, =| repressed expression, --- binding, -+- dissociation, ..> indirect effect, -/- lost interaction, ... state change.
* B-gluc1 -> 105184382 [MODSP]
* PGRP-S3/Pgrp-s2/105185776 [PGRP] -> 105184382 [MODSP]
* PGRP-S3/Pgrp-s2/105185776 [PGRP] --- 105182314 [GNBP1]
* 105182314 [GNBP1] -> 105184382 [MODSP]
* spz5/105189319 [SPZ]/105185868 [SPZ] -> Tl group (Tl, Toll-6, Tollo, Toll-7, 105186625 [TL])
* Tl group -> Myd88
* tub --- Myd88; pll
* pll -> cact (phosphorylation)
* cact --- Dl
* slmb -> cact (ubiquitination)
* Dl -> Def2/112589020 [DEF]
* 105191215 [DUOX]/105189824 [DUOX]/105180870 [DUOX] -> Hydrogen peroxide
* Mekk1 -> lic (phosphorylation)
* lic -> 105182275 [P38] (phosphorylation)
* 105182275 [P38] -> Atf-2 (phosphorylation)
* eff --- Uev1A; Diap2
* Uev1A --- 105192572 [UBE2N]
* Diap2 --- 105192572 [UBE2N]
* Diap2 --- imd; Dredd (ubiquitination)
* Dredd -> imd
* Dredd --- Fadd
* imd -> 105187438 [MAP3K7]
* 105187438 [MAP3K7] -> 105185444 [MAP2K7] (phosphorylation)
* 105187438 [MAP3K7] --- Tab2
* 105185444 [MAP2K7] -> bsk (phosphorylation)
* Fadd --- imd
* 105185335 [PIRK] -| 105189832 [PGRP-LC]; imd
* 105189832 [PGRP-LC] -> imd
* IKKbeta -> Rel (phosphorylation)
* casp -| Rel
* Rel -> 105185335 [PIRK]

## Genes
* B-gluc1 (105181363): beta-1,3-glucan-binding protein 2 [K20692]
* 105182314: beta-1,3-glucan-binding protein [K20697]
* PGRP-S3 (105186604): peptidoglycan-recognition protein 2 isoform X1 [K01446]
* 105185776: peptidoglycan-recognition protein 2 isoform X2 [K01446]
* Pgrp-s2 (105185773): peptidoglycan-recognition protein SC2 isoform X1 [K01446]
* 105184382: modular serine protease [K20674; EC 3.4.21.-]
* 105185124: serine protease snake-like [K20671; EC 3.4.21.-]
* 105189319: protein spaetzle [K20694]
* 105185868: uncharacterized protein LOC105185868 isoform X1 [K20694]
* spz5 (105189638): protein spaetzle 5 isoform X2 [K20694]
* Tl (105181117): protein toll [K18809]
* Toll-6 (105185574): toll-like receptor 6 [K18809]
* Tollo (105185782): toll-like receptor Tollo [K18809]
* Toll-7 (112589309): toll-like receptor 7 [K18809]
* 105186625: toll-like receptor Tollo [K18809]
* Myd88 (105184911): myeloid differentiation primary response protein MyD88 [K04729]
* tub (105180475): uncharacterized protein LOC105180475 [K04733; EC 2.7.11.1]
* pll (105187682): serine/threonine-protein kinase pelle [K04730; EC 2.7.11.1]
* cact (105190318): NF-kappa-B inhibitor cactus-like [K04734]
* Dl (105188976): embryonic polarity protein dorsal [K09254]
* slmb (105184823): beta-TrCP isoform X1 [K03362]
* Def2 (105181662): defensin-2 [K20668]
* 112589020: defensin-1-like [K20668]
* 105189832: peptidoglycan-recognition protein LC isoform X1 [K24075]
* 105185335: uncharacterized protein LOC105185335 [K20701]
* eff (105188074): ubiquitin-conjugating enzyme E2-17 kDa [K06689; EC 2.3.2.23]
* Diap2 (105182143): baculoviral IAP repeat-containing protein 7 [K16060]
* Uev1A (105191280): ubiquitin-conjugating enzyme E2 variant 2 [K10704]
* 105192572: ubiquitin-conjugating enzyme E2 N [K10580; EC 2.3.2.23]
* imd (105187066): uncharacterized protein LOC105187066 [K20699]
* Fadd (105183935): fas-associated death domain protein [K02373]
* Dredd (105190451): caspase-10-like isoform X1 [K04398; EC 3.4.22.61]
* 105187438: mitogen-activated protein kinase kinase kinase 7 isoform X1 [K04427; EC 2.7.11.25]
* Tab2 (105185405): TGF-beta-activated kinase 1 and MAP3K7-binding protein 2 isoform X3 [K04404]
* Mekk1 (105190825): mitogen-activated protein kinase kinase kinase 4 isoform X2 [K04428; EC 2.7.11.25]
* lic (105192423): dual specificity mitogen-activated protein kinase kinase 6 [K04432; EC 2.7.12.2]
* 105182275: mitogen-activated protein kinase p38b isoform X4 [K04441; EC 2.7.11.24]
* Atf-2 (105192642): cyclic AMP-dependent transcription factor ATF-2 isoform X1 [K04450]
* 105191215: dual oxidase [K13411; EC 1.6.3.1, 1.11.1.-]
* 105189824: dual oxidase 2 [K13411; EC 1.6.3.1, 1.11.1.-]
* 105180870: dual oxidase 2 [K13411; EC 1.6.3.1, 1.11.1.-]
* 105185444: dual specificity mitogen-activated protein kinase kinase 7 isoform X2 [K04431; EC 2.7.12.2]
* bsk (105191959): stress-activated protein kinase JNK isoform X1 [K04440; EC 2.7.11.24]
* Jra (105190515): transcription factor AP-1 [K04448]
* kay (105183678): transcription factor kayak isoform X1 [K09031]
* IKKbeta (105186757): inhibitor of nuclear factor kappa-B kinase subunit beta [K07209; EC 2.7.11.10]
* 105190196: ankyrin-2 isoform X2 [K09255]
* 105189045: extracellular matrix-binding protein ebh isoform X1 [K09255]
* Rel (105192416): nuclear factor NF-kappa-B p100 subunit isoform X1 [K02580]
* casp (105182138): FAS-associated factor 1 isoform X1 [K20703]
